A KEGG organism pathway
Organism: Acetobacter aceti (Prokaryotes > Bacteria > Alphaproteobacteria > Acetobacter)
Derived from the reference map by orthology, which does not show that the pathway is active here.

[Reaction sequence 1]
1. D-Glucose 1-phosphate => dTDP-glucose. dTTP + D-Glucose 1-phosphate <=> Diphosphate + dTDP-glucose (R02328, EC 2.7.7.24). Catalysed by glucose-1-phosphate thymidylyltransferase: A0U92_14270.
2. dTDP-glucose => dTDP-4-oxo-6-deoxy-D-glucose. dTDP-glucose <=> dTDP-4-oxo-6-deoxy-D-glucose + H2O (R06513, EC 4.2.1.46). Catalysed by dTDP-glucose 4,6-dehydratase: A0U92_14275.
3. dTDP-4-oxo-6-deoxy-D-glucose <=> dTDP-4-dehydro-beta-L-rhamnose (R06514, EC 5.1.3.13). Catalysed by dTDP-4-dehydrorhamnose 3,5-epimerase: A0U92_14265, A0U92_10660.
4. dTDP-4-dehydro-beta-L-rhamnose => dTDP-L-rhamnose. dTDP-L-rhamnose + NADP+ <=> dTDP-4-dehydro-beta-L-rhamnose + NADPH + H+ (R02777, EC 1.1.1.133). Catalysed by dTDP-4-dehydrorhamnose reductase: A0U92_14260.

This pathway is Polyketide sugar unit biosynthesis - Acetobacter aceti.
KEGG pathway aace00523
Class: Metabolism > Metabolism of terpenoids and polyketides

[Modules complete in this genome]
* dTDP-L-Rha biosynthesis, Glc-1P => dTDP-L-Rha (M00793)
